One subsystem of EMBL GEMs Dolosicoccus paucivorans DSM 15742, a genome-scale metabolic model of Dolosicoccus paucivorans DSM 15742: 13 reactions and 11 genes.
The model file names no subsystems; reactions are grouped by the subsystem or pathway that their identifiers have in BiGG, VMH, KEGG or MetaCyc, so a group may be only a fragment of its pathway.

1. Aspartate kinase, EC 2.7.2.4
   L-Aspartate + ATP <-> 4-Phospho-L-aspartate + ADP  (cytosol)
   Genes: WP_092084883.1

2. Aspartate-semialdehyde dehydrogenase, EC 1.2.1.11
   L-Aspartate 4-semialdehyde + NADP+ + Phosphate <-> 4-Phospho-L-aspartate + H+ + NADPH  (cytosol)
   Genes: WP_092086773.1

3. L-allo-threonine dehydrogenase, EC 1.1.1.381
   L-Allo-threonine + NADP+ <-> L-2-Amino-3-oxobutanoate + H+ + NADPH  (cytosol)
   Genes: WP_092084237.1

4. Homoserine dehydrogenase (NADPH), EC 1.1.1.3
   L-Homoserine + NADP+ <-> L-Aspartate 4-semialdehyde + H+ + NADPH  (cytosol)
   Genes: WP_092084881.1

5. Dihydrodipicolinate synthase
   L-Aspartate 4-semialdehyde + Pyruvate -> 2,3-Dihydrodipicolinate + H+ + 2 H2O  (cytosol)
   Genes: WP_092086771.1

6. Dihydrodipicolinate reductase (NADPH), EC 1.3.1.26
   2,3-Dihydrodipicolinate + H+ + NADPH -> NADP+ + 2,3,4,5-Tetrahydrodipicolinate  (cytosol)
   Genes: WP_092086769.1

7. Tetrahydrodipicolinate succinylase, EC 2.3.1.117
   H2O + Succinyl-CoA + 2,3,4,5-Tetrahydrodipicolinate -> CoA + N-Succinyl-2-L-amino-6-oxoheptanedioate  (cytosol)

8. Succinyldiaminopimelate transaminase, EC 2.6.1.17
   2-Oxoglutarate + N-Succinyl-LL-2,6-diaminoheptanedioate <-> L-Glutamate + N-Succinyl-2-L-amino-6-oxoheptanedioate  (cytosol)

9. Homoserine kinase, EC 2.7.1.39
   ATP + L-Homoserine -> ADP + H+ + O-Phospho-L-homoserine  (cytosol)
   Genes: WP_092084877.1

10. Threonine synthase, EC 4.2.3.1
   H2O + O-Phospho-L-homoserine -> Phosphate + L-Threonine  (cytosol)
   Genes: WP_092084879.1

11. Succinyl-diaminopimelate desuccinylase, EC 3.5.1.18
   H2O + N-Succinyl-LL-2,6-diaminoheptanedioate -> LL-2,6-Diaminoheptanedioate + Succinate  (cytosol)
   Genes: WP_092084809.1 or WP_092086128.1

12. Diaminopimelate epimerase, EC 5.1.1.7
   LL-2,6-Diaminoheptanedioate <-> Meso-2,6-Diaminoheptanedioate  (cytosol)

13. Diaminopimelate decarboxylase, EC 4.1.1.20
   Meso-2,6-Diaminoheptanedioate + H+ -> CO2 + L-Lysine  (cytosol)
   Genes: WP_092086775.1

Genes: WP_092086773.1, WP_092084883.1, WP_092084237.1, WP_092086775.1, WP_092086769.1, WP_092086771.1, WP_092084881.1, WP_092084877.1, WP_092084809.1, WP_092086128.1, WP_092084879.1

Subsystem: Threonine and Lysine Metabolism